Pathway: One carbon pool by folate - Clostridium cf. saccharolyticum K10
KEGG pathway cso00670
Organism: Clostridium cf. saccharolyticum K10 (Prokaryotes > Bacteria > Clostridia > Lacrimispora)
Derived from the reference map by orthology, which does not show that the pathway is active here.
Class: Metabolism > Metabolism of cofactors and vitamins

## C1-unit interconversion, prokaryotes (module M00140, partly present)
1. Tetrahydrofolate <=> 5,10-Methylenetetrahydrofolate. Reaction R00945. No gene is listed for this step.
2. 5,10-Methylenetetrahydrofolate <=> 5,10-Methenyltetrahydrofolate. 5,10-Methylenetetrahydrofolate + NADP+ <=> 5,10-Methenyltetrahydrofolate + NADPH (R01220, EC 1.5.1.5). Catalysed by methylenetetrahydrofolate dehydrogenase (NADP+) / methenyltetrahydrofolate cyclohydrolase: CLS_33150.
3. 5,10-Methenyltetrahydrofolate <=> 10-Formyltetrahydrofolate. 5,10-Methenyltetrahydrofolate + H2O <=> 10-Formyltetrahydrofolate + H+ (R01655, EC 3.5.4.9). Catalysed by methylenetetrahydrofolate dehydrogenase (NADP+) / methenyltetrahydrofolate cyclohydrolase: CLS_33150; methenyltetrahydrofolate cyclohydrolase: CLS_36920.
4. 10-Formyltetrahydrofolate <=> Tetrahydrofolate. Tetrahydrofolate + Formate + ATP <=> ADP + Orthophosphate + 10-Formyltetrahydrofolate (R00943, EC 6.3.4.3). Catalysed by formate--tetrahydrofolate ligase: CLS_36930.

## Further reactions
  5-Methyltetrahydrofolate <=> Tetrahydrofolate. 5-Methyltetrahydrofolate + L-Homocysteine <=> Tetrahydrofolate + L-Methionine (R00946, EC 2.1.1.13). Catalysed by 5-methyltetrahydrofolate--homocysteine methyltransferase: CLS_19140.
  Dihydrofolate <=> Tetrahydrofolate. Tetrahydrofolate + NAD+ <=> Dihydrofolate + NADH + H+ (R00936, EC 1.5.1.3). Catalysed by dihydrofolate reductase: CLS_18190.
  Dihydrofolate <=> Tetrahydrofolate. Tetrahydrofolate + NADP+ <=> Dihydrofolate + NADPH + H+ (R00939, EC 1.5.1.3). Catalysed by dihydrofolate reductase: CLS_18190.
  5,10-Methylenetetrahydrofolate => 5-Methyltetrahydrofolate. 5-Methyltetrahydrofolate + NAD+ <=> 5,10-Methylenetetrahydrofolate + NADH + H+ (R07168, EC 1.5.1.54). Catalysed by methylenetetrahydrofolate reductase (NADH): CLS_19120.
  Folinic acid => 5,10-Methenyltetrahydrofolate. ATP + Folinic acid + H+ <=> ADP + Orthophosphate + 5,10-Methenyltetrahydrofolate (R02301, EC 6.3.3.2). Catalysed by glutamate formiminotransferase / 5-formyltetrahydrofolate cyclo-ligase: CLS_36910; 5-formyltetrahydrofolate cyclo-ligase: CLS_26310.
  5-Formiminotetrahydrofolate <=> Tetrahydrofolate. 5-Formiminotetrahydrofolate + L-Glutamate <=> Tetrahydrofolate + N-Formimino-L-glutamate (R02287, EC 2.1.2.5). Catalysed by glutamate formiminotransferase / 5-formyltetrahydrofolate cyclo-ligase: CLS_36910.
  5,10-Methenyltetrahydrofolate => Tetrahydrofolate. 5'-Phosphoribosylglycinamide + 5,10-Methenyltetrahydrofolate + H2O <=> 5'-Phosphoribosyl-N-formylglycinamide + Tetrahydrofolate (R04326, EC 2.1.2.2). Catalysed by phosphoribosylglycinamide formyltransferase 1: CLS_19470.
  Folinic acid => Tetrahydrofolate. Folinic acid + L-Glutamate <=> Tetrahydrofolate + N-Formyl-L-glutamate (R03189, EC 2.1.2.5). Catalysed by glutamate formiminotransferase / 5-formyltetrahydrofolate cyclo-ligase: CLS_36910.
  10-Formyltetrahydrofolate <=> Tetrahydrofolate. 10-Formyltetrahydrofolate + 5'-Phosphoribosylglycinamide <=> Tetrahydrofolate + 5'-Phosphoribosyl-N-formylglycinamide (R04325, EC 2.1.2.2). Catalysed by phosphoribosylglycinamide formyltransferase 1: CLS_19470.
  Folate => Tetrahydrofolate. Tetrahydrofolate + 2 NAD+ <=> Folate + 2 NADH + 2 H+ (R00937, EC 1.5.1.3). Catalysed by dihydrofolate reductase: CLS_18190.
  Folate => Tetrahydrofolate. Tetrahydrofolate + 2 NADP+ <=> Folate + 2 NADPH + 2 H+ (R00940, EC 1.5.1.3). Catalysed by dihydrofolate reductase: CLS_18190.
  Folate <=> Dihydrofolate. Dihydrofolate + NAD+ <=> Folate + NADH + H+ (R02235, EC 1.5.1.3). Catalysed by dihydrofolate reductase: CLS_18190.
  Folate <=> Dihydrofolate. Dihydrofolate + NADP+ <=> Folate + NADPH + H+ (R02236, EC 1.5.1.3). Catalysed by dihydrofolate reductase: CLS_18190.

## Other genes on the map
  CLS_09070: glycine dehydrogenase (decarboxylating) alpha subunit [K00282; EC 1.4.4.2]
